UDP-alpha-D-xylose biosynthesis in Paucihalobacter ruber

Class: Nucleotide-sugar biosynthesis. Proteins placed by automatic annotation (unreviewed entries).

Other members. Genes: FJ651_05395 (A0A506PM63)
